A KEGG organism pathway
Organism: Campylobacter molothri (Prokaryotes > Bacteria > Campylobacterota > Campylobacter)
Derived from the reference map by orthology, which does not show that the pathway is active here.
Only part of this genome's gene assignments is listed here.

## Reaction sequence 1 (genes listed for only part of it)
(1) 2-Oxoglutarate + Enzyme N6-(lipoyl)lysine => [Dihydrolipoyllysine-residue succinyltransferase] S-succinyldihydrolipoyllysine. Reaction R00621 then R03316 or R01700.
(2) [Dihydrolipoyllysine-residue succinyltransferase] S-succinyldihydrolipoyllysine <=> Succinyl-CoA + Enzyme N6-(dihydrolipoyl)lysine. Reaction R02570.
(3) Enzyme N6-(dihydrolipoyl)lysine <=> Enzyme N6-(lipoyl)lysine. Reaction R07618.
* Alternative to steps 1-2: 2-Oxoglutarate <=> Succinyl-CoA. 2 Reduced ferredoxin + Succinyl-CoA + CO2 + 2 H+ <=> 2 Oxidized ferredoxin + 2-Oxoglutarate + CoA (R01197, EC 1.2.7.11, 1.2.7.3). Catalysed by 2-oxoglutarate/2-oxoacid ferredoxin oxidoreductase subunit alpha: oorA (CMOL_0918); 2-oxoglutarate/2-oxoacid ferredoxin oxidoreductase subunit beta: oorB (CMOL_0917); 2-oxoglutarate ferredoxin oxidoreductase subunit delta: oorD (CMOL_0919); 2-oxoglutarate ferredoxin oxidoreductase subunit gamma: oorC (CMOL_0916).
(4) Succinyl-CoA <=> Succinate. Reaction R00405 or R00432 or R00727 or R10343.
(5) Succinate <=> Fumarate. Quinone + Succinate <=> Hydroquinone + Fumarate (R02164, EC 1.3.5.1). Catalysed by succinate dehydrogenase iron-sulfur subunit: frdB (CMOL_0184); succinate dehydrogenase subunit C: frdC (CMOL_0182).
(6) Fumarate <=> (S)-Malate. (S)-Malate <=> Fumarate + H2O (R01082, EC 4.2.1.2). Catalysed by fumarate hydratase, class II: fumC (CMOL_1057).
(7) (S)-Malate => Oxaloacetate. (S)-Malate + Quinone <=> Oxaloacetate + Hydroquinone (R00361, EC 1.1.5.4). Catalysed by malate dehydrogenase (quinone): mqo (CMOL_0167).

## Further reactions
* Pyruvate <=> Acetyl-CoA. 2 Reduced ferredoxin + Acetyl-CoA + CO2 + 2 H+ <=> 2 Oxidized ferredoxin + Pyruvate + CoA (R01196, EC 1.2.7.1, 1.2.7.11). Catalysed by 2-oxoglutarate/2-oxoacid ferredoxin oxidoreductase subunit alpha: oorA; 2-oxoglutarate/2-oxoacid ferredoxin oxidoreductase subunit beta: oorB; pyruvate-ferredoxin/flavodoxin oxidoreductase: por (CMOL_1150).
* Oxaloacetate => Phosphoenolpyruvate. ATP + Oxaloacetate <=> ADP + Phosphoenolpyruvate + CO2 (R00341, EC 4.1.1.49). Catalysed by phosphoenolpyruvate carboxykinase (ATP): pckA (CMOL_0524).
* Pyruvate => Oxaloacetate. ATP + Pyruvate + HCO3- <=> ADP + Orthophosphate + Oxaloacetate (R00344, EC 6.4.1.1). Catalysed by pyruvate carboxylase subunit A: pycA (CMOL_0745); pyruvate carboxylase subunit B: pycB (CMOL_0523).

The pathway described above: Citrate cycle (TCA cycle) - Campylobacter molothri
KEGG pathway cmol00020
Class: Metabolism > Carbohydrate metabolism

## Modules complete in this genome
* Gluconeogenesis, oxaloacetate => fructose-6P (M00003)
* Pyruvate oxidation, pyruvate => acetyl-CoA (M00307)
